One subsystem of Flavobacterium_frigidarium_A3_bc50_testmultiplegenomes (TheMEMOLab/SalmonMicrobialGenomeAtlas_SMGA), a genome-scale metabolic model of Flavobacterium frigidarium: 9 reactions and 6 genes.
The model file names no subsystems; reactions are grouped by the subsystem or pathway that their identifiers have in BiGG, VMH, KEGG or MetaCyc, so a group may be only a fragment of its pathway.

- 3 H2O + GTP → 3 H+ + Diphosphate + Formate + 2 5 Diamino 6 hydroxy 4 5 phosphoribosylamino pyrimidine in the cytosol. GTP 7 8 8 9 dihydrolase diphosphate forming (EC 3.5.4.25), encoded by Flavobacterium_frigidarium_A3_bc50__testmultiplegenomes.RAST.CDS.1264.
- H2O + H+ + 2 5 Diamino 6 hydroxy 4 5 phosphoribosylamino pyrimidine → Ammonium + 5-Amino-6-(5'-phosphoribosylamino)uracil in the cytosol. 2 5 Diamino 6 hydroxy 4 5 phosphoribosylamino pyrimidine 2 aminohydrolase (EC 3.5.4.26), encoded by Flavobacterium_frigidarium_A3_bc50__testmultiplegenomes.RAST.CDS.2748.
- NADP+ + 5-Amino-6-(5'-phosphoribitylamino)uracil ⇌ H+ + NADPH + 5-Amino-6-(5'-phosphoribosylamino)uracil in the cytosol. 5 amino 6 5 phosphoribitylaminouracil NADP plus 1 oxidoreductase (EC 1.1.1.193), encoded by Flavobacterium_frigidarium_A3_bc50__testmultiplegenomes.RAST.CDS.2748.
- D-Ribulose 5-phosphate → H+ + Formate + 3,4-dihydroxy-2-butanone 4-phosphate in the cytosol. D ribulose 5 phosphate formate lyase L 3 4 dihydroxybutan 2 one 4 phosphate forming (EC 4.1.99.12), encoded by Flavobacterium_frigidarium_A3_bc50__testmultiplegenomes.RAST.CDS.1895 or Flavobacterium_frigidarium_A3_bc50__testmultiplegenomes.RAST.CDS.1264.
- 4-(1-D-Ribitylamino)-5-aminouracil + 3,4-dihydroxy-2-butanone 4-phosphate → 2 H2O + H+ + Phosphate + 6,7-Dimethyl-8-(1-D-ribityl)lumazine in the cytosol. 5 amino 6 D ribitylaminouracil butanedionetransferase (EC 2.5.1.78), encoded by Flavobacterium_frigidarium_A3_bc50__testmultiplegenomes.RAST.CDS.874.
- H+ + 2 6,7-Dimethyl-8-(1-D-ribityl)lumazine → Riboflavin + 4-(1-D-Ribitylamino)-5-aminouracil in the cytosol. 6 7 Dimethyl 8 1 D ribityllumazine 6 7 dimethyl 8 1 D ribityllumazine 2 3 butanediyltransferase (EC 2.5.1.9), encoded by Flavobacterium_frigidarium_A3_bc50__testmultiplegenomes.RAST.CDS.3244.
- ATP + Riboflavin ⇌ H+ + ADP + FMN in the cytosol. ATP riboflavin 5 phosphotransferase (EC 2.7.1.26), encoded by Flavobacterium_frigidarium_A3_bc50__testmultiplegenomes.RAST.CDS.322.
- ATP + FMN → Diphosphate + FAD in the cytosol. ATP FMN adenylyltransferase (EC 2.7.7.2), encoded by Flavobacterium_frigidarium_A3_bc50__testmultiplegenomes.RAST.CDS.322.
- H2O + H+ + 2,5-diamino-6-ribitylamino-4(3H)-pyrimidinone 5'-phosphate → Ammonium + 5-Amino-6-(5'-phosphoribitylamino)uracil in the cytosol. 2 5 diamino 6 ribitylamino 43H pyrimidinone 5 phosphate deaminase (EC 3.5.4.-), encoded by Flavobacterium_frigidarium_A3_bc50__testmultiplegenomes.RAST.CDS.2748.

Subsystem: Riboflavin metabolism